Organism: Roseateles toxinivorans. Proteins placed by automatic annotation (unreviewed entries).

Sub-pathway: menaquinol from 1,4-dihydroxy-2-naphthoate
Step 2 of 2: demethylmenaquinone methyltransferase (EC 2.1.1.163); 2-methoxy-6-polyprenyl-1,4-benzoquinol methylase (EC 2.1.1.201). Genes: ubiE (DES47_105362, A0A4R6QJL8)
  a 2-demethylmenaquinol + S-adenosyl-L-methionine = a menaquinol + S-adenosyl-L-homocysteine + H(+) [RHEA:42640]
  a 2-methoxy-6-(all-trans-polyprenyl)benzene-1,4-diol + S-adenosyl-L-methionine = a 5-methoxy-2-methyl-3-(all-trans-polyprenyl)benzene-1,4-diol + S-adenosyl-L-homocysteine + H(+) [RHEA:28286]

Pathway: menaquinone biosynthesis (quinol/quinone metabolism) in Roseateles toxinivorans.
